One subsystem of EMBL GEMs Sneathiella glossodoripedis JCM 23214, a genome-scale metabolic model of Sneathiella glossodoripedis JCM 23214: 16 reactions and 8 genes.
The model file names no subsystems; reactions are grouped by the subsystem or pathway that their identifiers have in BiGG, VMH, KEGG or MetaCyc, so a group may be only a fragment of its pathway.

1. Lysine oxygenase, EC 1.13.12.2
   L-Lysine + O2 -> CO2 + H+ + H2O + 5-Aminopentanamide  (cytosol)

2. APENTAMAH, EC 3.5.1.30
   H2O + 5-Aminopentanamide -> 5-Aminopentanoate + Ammonia  (cytosol)
   Genes: WP_025897018.1

3. 5-aminopentanoate:2-oxoglutarate aminotransferase, EC 2.6.1.48
   2-Oxoglutarate + 5-Aminopentanoate <-> L-Glutamate + 5-Oxopentanoate  (cytosol)

4. 2 aminoadipate transaminase, EC 2.6.1.39
   L-Glutamate + 2 Oxoadipate <-> 2-Oxoglutarate + L 2 Aminoadipate  (cytosol)

5. Glutarate-semialdehyde:NAD+ oxidoreductase, EC 1.2.1.20
   H2O + Nicotinamide adenine dinucleotide + 5-Oxopentanoate -> 2 H+ + Nicotinamide adenine dinucleotide - reduced + Glutarate  (cytosol)
   Genes: WP_025897455.1 or WP_025898883.1 or WP_025899480.1

6. Glutaryl-CoA synthetase, EC 6.2.1.6
   ATP + Coenzyme A + Glutarate -> ADP + Phosphate + Glutaryl-CoA  (cytosol)
   Genes: WP_025896902.1

7. Glutaryl-CoA dehydrogenase (citosol), EC 1.3.99.7
   Flavin adenine dinucleotide oxidized + H+ + Glutaryl-CoA -> Crotonoyl-CoA + CO2 + Flavin adenine dinucleotide reduced  (cytosol)
   Genes: WP_025899772.1

8. Lysine racemase, EC 5.1.1.9
   L-Lysine <-> D-Lysine  (cytosol)

9. D Lysinepyruvate aminotransferase
   Pyruvate + D-Lysine <-> D-Alanine + 6-Amino-2-oxohexanoate  (cytosol)

10. PPD2CSPp spontaneous cyclization reaction
   6-Amino-2-oxohexanoate <-> H2O + Delta1-Piperideine-2-carboxylate  (cytosol)

11. L PipecolateNADP 2 oxidoreductase, EC 1.5.1.21
   H+ + Nicotinamide adenine dinucleotide phosphate - reduced + Delta1-Piperideine-2-carboxylate -> Nicotinamide adenine dinucleotide phosphate + L-Pipecolate  (cytosol)

12. L Pipecolateoxygen 1 6 oxidoreductase, EC 1.5.3.7
   O2 + L-Pipecolate -> H+ + Hydrogen peroxide + 2,3,4,5-Tetrahydropyridine-2-carboxylate  (cytosol)

13. AAPSAS, EC 1.2.1.31, 1.4.1.18
   H+ + H2O + 2,3,4,5-Tetrahydropyridine-2-carboxylate <-> L 2 Aminoadipate 6 semialdehyde  (cytosol)

14. L-aminoadipate-semialdehyde dehydrogenase (NADH), EC 1.2.1.31
   H2O + Nicotinamide adenine dinucleotide + L 2 Aminoadipate 6 semialdehyde -> 2 H+ + Nicotinamide adenine dinucleotide - reduced + L 2 Aminoadipate  (cytosol)

15. 2 Oxoadipatelipoamde 2 oxidoreductase decarboxylating and acceptor succinylating, EC 1.2.4.2
   H+ + 2 Oxoadipate + Lipoamide -> CO2 + S-Glutaryldihydrolipoamide  (cytosol)
   Genes: WP_025896900.1

16. Glutaryl CoAdihydrolipoamide S succinyltransferase, EC 2.3.1.61
   Coenzyme A + S-Glutaryldihydrolipoamide -> Dihydrolipoamide + Glutaryl-CoA  (cytosol)
   Genes: WP_025896901.1

Subsystem: Lysine metabolism